Folate biosynthesis in uncultured Gardnerella sp.
Subsystem of 293424.5 (emmamglass/bacterialvaginosis_interactions), a genome-scale metabolic model of uncultured Gardnerella sp.. It holds 3 reactions and 2 genes.
The model file names no subsystems; reactions are grouped by the subsystem or pathway that their identifiers have in BiGG, VMH, KEGG or MetaCyc, so a group may be only a fragment of its pathway.
Gene identifiers with a prefix, such as gvg:HMPREF0421_20443, appear to be sequence matches in KEGG and can belong to other species.

1. Dihydroneopterin Aldolase (rxn30368_c), EC 4.1.2.25
   Dihydroneopterin <=> Glycolaldehyde + 6-hydroxymethyl dihydropterin  (cytosol)
   Genes: gvg:HMPREF0421_20443

2. 2-amino-4-hydroxy-6-hydroxymethyldihydropteridine diphosphokinase (rxn30396_c), EC 2.7.6.3
   6-hydroxymethyl dihydropterin + ATP <=> 2-Amino-4-hydroxy-6-hydroxymethyl-7-8-dihydropteridinediphosphate + AMP + 2 H+  (cytosol)
   Genes: gvg:HMPREF0421_20443

3. Aminodeoxychorismate Synthase (rxn20499_c), EC 2.6.1.85
   L-Glutamine + Chorismate <=> ADC + L-Glutamate  (cytosol)
   Genes: rha:RHA1_ro06665

Genes: gvg:HMPREF0421_20443, rha:RHA1_ro06665